(R)-pantothenate biosynthesis in Ancylobacter tetraedralis

Class: Cofactor biosynthesis. Proteins placed by automatic annotation (unreviewed entries).

Sub-pathway: (R)-pantoate from 3-methyl-2-oxobutanoate
Step 1 of 2: 3-methyl-2-oxobutanoate hydroxymethyltransferase (EC 2.1.2.11). Genes: panB (FHS55_000837, A0A839Z5L1)
  (6R)-5,10-methylene-5,6,7,8-tetrahydrofolate + 3-methyl-2-oxobutanoate + H2O = 2-dehydropantoate + (6S)-5,6,7,8-tetrahydrofolate [RHEA:11824]
Step 2 of 2: 2-dehydropantoate 2-reductase (EC 1.1.1.169). Genes: FHS55_000624 (A0A839Z7A9), FHS55_000611 (A0A839Z7H4), FHS55_002957 (A0A839ZCC6)
  (R)-pantoate + NADP(+) = 2-dehydropantoate + NADPH + H(+) [RHEA:16233]

Sub-pathway: (R)-pantothenate from (R)-pantoate and beta-alanine
Step 1 of 1: pantoate--beta-alanine ligase (AMP-forming) (EC 6.3.2.1). Genes: panC (FHS55_001722, A0A839Z7K4)
  (R)-pantoate + beta-alanine + ATP = (R)-pantothenate + AMP + diphosphate + H(+) [RHEA:10912]
